Organism: Aureobasidium melanogenum CBS 110374. Proteins placed by automatic annotation (unreviewed entries).

Sub-pathway: (S)-lactate from pyruvate
Step 1 of 1: L-lactate dehydrogenase (EC 1.1.1.27). Genes: M437DRAFT_49778 (A0A074VPE4)
  (S)-lactate + NAD(+) = pyruvate + NADH + H(+) [RHEA:23444]

Pathway: pyruvate fermentation to lactate (fermentation) in Aureobasidium melanogenum CBS 110374.
